[NiFe] hydrogenase maturation in Methanosarcina barkeri 3

Class: Protein modification. Proteins placed by automatic annotation (unreviewed entries).

Member. Genes: MSBR3_2895 (A0A0E3SPA3)
  C-terminal L-cysteinyl-[HypE protein] + carbamoyl phosphate + ATP + H2O = C-terminal S-carboxamide-L-cysteinyl-[HypE protein] + AMP + phosphate + diphosphate + H(+) [RHEA:55636]
